A KEGG organism pathway
Organism: Hyaena hyaena (striped hyena) (Eukaryotes > Animals > Mammals > Carnivora)
Derived from the reference map by orthology, which does not show that the pathway is active here.

## Genes
* EIF2S1 (120237420): eukaryotic translation initiation factor 2 subunit 1 [K03237]
* EIF2S2 (120242778): eukaryotic translation initiation factor 2 subunit 2 [K03238]
* 120246613: eukaryotic translation initiation factor 2 subunit 2 [K03238]
* EIF2B1 (120247191): translation initiation factor eIF-2B subunit alpha [K03239]
* EIF2B5 (120238091): translation initiation factor eIF-2B subunit epsilon [K03240]
* EIF2B3 (120236017): translation initiation factor eIF-2B subunit gamma [K03241]
* EIF2S3 (120224435): eukaryotic translation initiation factor 2 subunit 3 [K03242]
* 120227549: LOW QUALITY PROTEIN: eukaryotic translation initiation factor 2 subunit 3-like [K03242]
* EIF2B4 (120235899): translation initiation factor eIF-2B subunit delta isoform X1 [K03680]
* EIF2B2 (120231982): translation initiation factor eIF-2B subunit beta [K03754]
* HSPA9 (120220745): stress-70 protein, mitochondrial [K04043]
* 120219646: LOW QUALITY PROTEIN: 60 kDa heat shock protein, mitochondrial-like [K04077; EC 5.6.1.7]
* HSPD1 (120222070): 60 kDa heat shock protein, mitochondrial [K04077; EC 5.6.1.7]
* HSP90AB1 (120231200): heat shock protein HSP 90-beta [K04079]
* HSP90AA1 (120244587): heat shock protein HSP 90-alpha [K04079]
* ATF4 (120235229): cyclic AMP-dependent transcription factor ATF-4 [K04374]
* DDIT3 (120248009): DNA damage-inducible transcript 3 protein [K04452]
* 120233928: tumor necrosis factor receptor superfamily member 10A/B [K04722]
* PPP1CA (120233909): serine/threonine-protein phosphatase PP1-alpha catalytic subunit [K06269; EC 3.1.3.16]
* PPP1CB (120235890): serine/threonine-protein phosphatase PP1-beta catalytic subunit isoform X1 [K06269; EC 3.1.3.16]
* PPP1CC (120239251): serine/threonine-protein phosphatase PP1-gamma catalytic subunit [K06269; EC 3.1.3.16]
* MTOR (120233604): serine/threonine-protein kinase mTOR [K07203; EC 2.7.11.1]
* RPTOR (120228136): regulatory associated protein of mTOR [K07204]
* CHAC1 (120232257): glutathione-specific gamma-glutamylcyclotransferase [K07232; EC 4.3.2.7]
* CHAC2 (120243155): glutathione-specific gamma-glutamylcyclotransferase [K07232; EC 4.3.2.7]
* MLST8 (120241586): target of rapamycin complex subunit LST8 [K08266]
* DDIT4 (120247588): DNA-damage-inducible transcript 4 [K08270]
* GABARAPL1 (120224079): gamma-aminobutyric acid receptor-associated protein-like 1 isoform X1 [K08341]
* GABARAP (120231447): gamma-aminobutyric acid receptor-associated protein [K08341]
* GABARAPL2 (120248210): gamma-aminobutyric acid receptor-associated protein-like 2 [K08341]
* LONP1 (120242036): lon protease homolog, mitochondrial isoform X1 [K08675; EC 3.4.21.53]
* EIF2AK3 (120245547): eukaryotic translation initiation factor 2-alpha kinase 3 [K08860; EC 2.7.11.1]
* ATF5 (120240747): activating transcription factor 5 [K09044]
* HSPA5 (120236301): endoplasmic reticulum chaperone BiP [K09490; EC 5.6.1.10]
* PMAIP1 (120230786): phorbol-12-myristate-13-acetate-induced protein 1 [K10131]
* BBC3 (120244480): bcl-2-binding component 3 isoform X1 [K10132]
* TELO2 (120241608): telomere length regulation protein TEL2 homolog [K11137]
* PPP1R15A (120243330): protein phosphatase 1 regulatory subunit 15A [K14019]
* AKT1S1 (120240444): proline-rich AKT1 substrate 1 [K16184]
* EIF2AK1 (120228012): eukaryotic translation initiation factor 2-alpha kinase 1 isoform X1 [K16194; EC 2.7.11.1]
* EIF2AK2 (120248750): LOW QUALITY PROTEIN: interferon-induced, double-stranded RNA-activated protein kinase [K16195; EC 2.7.11.1]
* EIF2AK4 (120232242): eIF-2-alpha kinase GCN2 isoform X1 [K16196; EC 2.7.11.1]
* PPP1R15B (120228875): protein phosphatase 1 regulatory subunit 15B [K17558]
* TRIB3 (120235437): tribbles homolog 3 [K19518]
* GRB10 (120234061): growth factor receptor-bound protein 10 [K20064]
* DEPTOR (120228672): DEP domain-containing mTOR-interacting protein [K20402]
* TTI1 (120228638): TELO2-interacting protein 1 homolog isoform X1 [K20403]
* FGF21 (120243454): fibroblast growth factor 21 [K22429]
* 120224434: coiled-coil-helix-coiled-coil-helix domain-containing protein 2 [K22758]
* CHCHD2 (120235648): coiled-coil-helix-coiled-coil-helix domain-containing protein 2 [K22758]
* CHCHD10 (120238866): coiled-coil-helix-coiled-coil-helix domain-containing protein 10 [K22759]
* OMA1 (120235517): metalloendopeptidase OMA1, mitochondrial isoform X1 [K23010; EC 3.4.24.-]

The pathway described above: Integrated stress response (ISR) signaling pathway - Hyaena hyaena (striped hyena)
KEGG pathway hhv04156
Class: Cellular Processes > Cell growth and death
